# Plant reproduction > flowering > flowering modulation > effector protein (TFL/BFT/CEN)

Organism: Zea mays
Source: MapMan bin assignment (MapMan store resource 537)

Genes assigned to this bin (8):
- LOC100127516 (ZCN5 protein)
- LOC100127524 (uncharacterized LOC100127524)
- LOC100127513 (ZCN2 protein)
- ZCN14 (ZCN14 protein)
- LOC100127514 (ZCN3 protein)
- LOC100127515 (ZCN4 protein)
- LOC100037785 (uncharacterized LOC100037785)
- LOC100127517 (ZCN6 protein)

Identifier: 28.1.3.5
Parent bin: Plant reproduction > flowering > flowering modulation
